A KEGG organism pathway
Organism: Pseudalkalibacillus nanhaiensis (Prokaryotes > Bacteria > Bacilli > Pseudalkalibacillus)
The steps and any description are KEGG's general ones. This genome's genes are matched to them by orthology.
Only part of this genome's gene assignments is listed here.

## Reactions
* Daidzin => Daidzein. Daidzin + H2O <=> Daidzein + beta-D-Glucose (R13051, EC 3.2.1.21). Catalysed by beta-glucosidase: V1497_15880; beta-glucosidase: V1497_01570.
* Genistin => Genistein. Genistin + H2O <=> Genistein + beta-D-Glucose (R13052, EC 3.2.1.21). Catalysed by beta-glucosidase: V1497_15880; beta-glucosidase: V1497_01570.
* Isoquercitrin => Quercetin. Isoquercitrin + H2O <=> Quercetin + beta-D-Glucose (R13065, EC 3.2.1.21). Catalysed by beta-glucosidase: V1497_15880; beta-glucosidase: V1497_01570.
* Naringenin 7-O-beta-D-glucoside => Naringenin. Naringenin 7-O-beta-D-glucoside + H2O <=> Naringenin + beta-D-Glucose (R13081, EC 3.2.1.21). Catalysed by beta-glucosidase: V1497_15880; beta-glucosidase: V1497_01570.

This pathway is Degradation of flavonoids - Pseudalkalibacillus nanhaiensis.
KEGG pathway pnh00946
Class: Metabolism > Biosynthesis of other secondary metabolites

Flavonoids are polyphenolic compounds with the C6-C3-C6 skeleton structure. Natural flavonoids, including their O-glycoside and C-glycoside forms, are synthesized as plant secondary metabolites and thus ubiquitously found in foods of plant origin. Because of the potential health benefits of dietary flavonoids, there has been much interest in characterizing the involvement of gut microbiome and identifying key metabolites and their interactions. For example, equol metabolized from soy products is known to have estrogenic activity.
